Pathway: Valine, leucine and isoleucine degradation - Paraconexibacter sp. AEG42_29
KEGG pathway parq00280
Organism: Paraconexibacter sp. AEG42_29 (Prokaryotes > Bacteria > Actinomycetota > Paraconexibacter)
Derived from the reference map by orthology, which does not show that the pathway is active here.
Only part of this genome's gene assignments is listed here.
Class: Metabolism > Amino acid metabolism

Leucine degradation, leucine => acetoacetate + acetyl-CoA (module M00036, partly present)
(1) L-Leucine <=> 4-Methyl-2-oxopentanoate. L-Leucine + 2-Oxoglutarate <=> 4-Methyl-2-oxopentanoate + L-Glutamate (R01090, EC 2.6.1.42). Catalysed by branched-chain amino acid aminotransferase: ilvE_1 (DSM112329_02386), ilvE_2 (DSM112329_05343).
(2) 4-Methyl-2-oxopentanoate + Enzyme N6-(lipoyl)lysine => [Dihydrolipoyllysine-residue (2-methylpropanoyl)transferase] S-(3-methylbutanoyl)dihydrolipoyllysine. Reaction R07601 then R07602.
(3) [Dihydrolipoyllysine-residue (2-methylpropanoyl)transferase] S-(3-methylbutanoyl)dihydrolipoyllysine => 3-Methylbutanoyl-CoA + Enzyme N6-(dihydrolipoyl)lysine. Reaction R04097.
(4) Enzyme N6-(dihydrolipoyl)lysine => Enzyme N6-(lipoyl)lysine. Reaction R07618.
(5) From the product of step 3: 3-Methylbutanoyl-CoA => 3-Methylcrotonyl-CoA. 3-Methylbutanoyl-CoA + FAD <=> 3-Methylcrotonyl-CoA + FADH2 (R04095, EC 1.3.8.4). Catalysed by isovaleryl-CoA dehydrogenase: mmgC_13 (DSM112329_04540).
(6) 3-Methylcrotonyl-CoA => 3-Methylglutaconyl-CoA. ATP + 3-Methylcrotonyl-CoA + HCO3- <=> ADP + Orthophosphate + 3-Methylglutaconyl-CoA (R04138, EC 6.4.1.4). Catalysed by 3-methylcrotonyl-CoA carboxylase alpha subunit: accA1_2 (DSM112329_04541); 3-methylcrotonyl-CoA carboxylase beta subunit: pccB_2 (DSM112329_04542).
(7) 3-Methylglutaconyl-CoA <=> (S)-3-Hydroxy-3-methylglutaryl-CoA. Reaction R02085.
(8) (S)-3-Hydroxy-3-methylglutaryl-CoA => Acetoacetate. (S)-3-Hydroxy-3-methylglutaryl-CoA <=> Acetyl-CoA + Acetoacetate (R01360, EC 4.1.3.4). Catalysed by hydroxymethylglutaryl-CoA lyase: yngG (DSM112329_01800).

Propanoyl-CoA metabolism, propanoyl-CoA => succinyl-CoA (module M00741, partly present)
(1) Propanoyl-CoA => (S)-Methylmalonyl-CoA. ATP + Propanoyl-CoA + HCO3- <=> ADP + Orthophosphate + (S)-Methylmalonyl-CoA (R01859, EC 6.4.1.3). Catalysed by acetyl-CoA/propionyl-CoA/long-chain acyl-CoA carboxylase, biotin carboxylase, biotin carboxyl carrier protein: carB_2 (DSM112329_05013).
(2) (S)-Methylmalonyl-CoA <=> (R)-Methylmalonyl-CoA. (R)-Methylmalonyl-CoA <=> (S)-Methylmalonyl-CoA (R02765, EC 5.1.99.1). Catalysed by methylmalonyl-CoA/ethylmalonyl-CoA epimerase: epi (DSM112329_05251).
(3) (R)-Methylmalonyl-CoA <=> Succinyl-CoA (R00833, EC 5.4.99.2). Catalysed by methylmalonyl-CoA mutase, N-terminal domain: mcm (DSM112329_03970), scpA_2 (DSM112329_04995); methylmalonyl-CoA mutase, C-terminal domain: mutB (DSM112329_03966).

Further reactions
* L-Leucine <=> 4-Methyl-2-oxopentanoate. L-Leucine + H2O + NAD+ <=> 4-Methyl-2-oxopentanoate + Ammonia + NADH + H+ (R01088, EC 1.4.1.9). Catalysed by leucine dehydrogenase: ldh (DSM112329_01380).
* (S)-2-Methylbutanoyl-CoA => 2-Methylbut-2-enoyl-CoA. (S)-2-Methylbutanoyl-CoA + Acceptor <=> 2-Methylbut-2-enoyl-CoA + Reduced acceptor (R03172, EC 1.3.8.1, 1.3.8.5). Catalysed by butyryl-CoA dehydrogenase: acdA_2 (DSM112329_01904), acdA_3 (DSM112329_03974), acdA_6 (DSM112329_04240); short-chain 2-methylacyl-CoA dehydrogenase: mmgC_3 (DSM112329_01167).
* 2-Methylbut-2-enoyl-CoA => (2S,3S)-3-Hydroxy-2-methylbutanoyl-CoA. (2S,3S)-3-Hydroxy-2-methylbutanoyl-CoA <=> 2-Methylbut-2-enoyl-CoA + H2O (R04204, EC 4.2.1.17). Catalysed by 3-hydroxyacyl-CoA dehydrogenase / enoyl-CoA hydratase / 3-hydroxybutyryl-CoA epimerase: fadJ_1 (DSM112329_01213).
* (2S,3S)-3-Hydroxy-2-methylbutanoyl-CoA <=> 2-Methylacetoacetyl-CoA. (2S,3S)-3-Hydroxy-2-methylbutanoyl-CoA + NAD+ <=> 2-Methylacetoacetyl-CoA + NADH + H+ (R04203, EC 1.1.1.35). Catalysed by 3-hydroxyacyl-CoA dehydrogenase / enoyl-CoA hydratase / 3-hydroxybutyryl-CoA epimerase: fadJ_1.
* Acetyl-CoA <=> Acetoacetyl-CoA. 2 Acetyl-CoA <=> CoA + Acetoacetyl-CoA (R00238, EC 2.3.1.9). Catalysed by acetyl-CoA C-acetyltransferase: fadA_1 (DSM112329_00867).
* 2-Methylpropanoyl-CoA => 2-Methylprop-2-enoyl-CoA. 2-Methylpropanoyl-CoA + Acceptor <=> 2-Methylprop-2-enoyl-CoA + Reduced acceptor (R02661, EC 1.3.8.1, 1.3.8.5). Catalysed by butyryl-CoA dehydrogenase: acdA_2, acdA_3, acdA_6; short-chain 2-methylacyl-CoA dehydrogenase: mmgC_3.
* 2-Methylprop-2-enoyl-CoA => (S)-3-Hydroxyisobutyryl-CoA. 2-Methylprop-2-enoyl-CoA + H2O <=> (S)-3-Hydroxyisobutyryl-CoA (R04224, EC 4.2.1.17). Catalysed by 3-hydroxyacyl-CoA dehydrogenase / enoyl-CoA hydratase / 3-hydroxybutyryl-CoA epimerase: fadJ_1.
* (S)-Methylmalonate semialdehyde => Methylmalonate. (S)-Methylmalonate semialdehyde + NAD+ + H2O <=> Methylmalonate + NADH + H+ (R03869, EC 1.2.1.3). Catalysed by aldehyde dehydrogenase (NAD+): ald_2 (DSM112329_00932).
* 3-Methylcrotonyl-CoA <=> 3-Hydroxyisovaleryl-CoA. 3-Hydroxyisovaleryl-CoA <=> 3-Methylcrotonyl-CoA + H2O (R04137, EC 4.2.1.17). Catalysed by 3-hydroxyacyl-CoA dehydrogenase / enoyl-CoA hydratase / 3-hydroxybutyryl-CoA epimerase: fadJ_1.
* Acetoacetate => Acetoacetyl-CoA. ATP + Acetoacetate + CoA <=> AMP + Diphosphate + Acetoacetyl-CoA (R01357, EC 6.2.1.16). Catalysed by acetoacetyl-CoA synthetase: acsA_4 (DSM112329_01802), acsA_6 (DSM112329_04157), acsA_7 (DSM112329_04551).
* L-Valine <=> 3-Methyl-2-oxobutanoic acid. L-Valine + 2-Oxoglutarate <=> 3-Methyl-2-oxobutanoic acid + L-Glutamate (R01214, EC 2.6.1.42). Catalysed by branched-chain amino acid aminotransferase: ilvE_1, ilvE_2.
* L-Valine <=> 3-Methyl-2-oxobutanoic acid. L-Valine + H2O + NAD+ <=> 3-Methyl-2-oxobutanoic acid + Ammonia + NADH + H+ (R01434, EC 1.4.1.9). Catalysed by leucine dehydrogenase: ldh.
* 2-Methyl-3-oxopropanoate => Propanoyl-CoA. 2-Methyl-3-oxopropanoate + CoA + NAD+ <=> Propanoyl-CoA + CO2 + NADH + H+ (R00922, EC 1.2.1.27). Catalysed by malonate-semialdehyde dehydrogenase (acetylating) / methylmalonate-semialdehyde dehydrogenase: bauC (DSM112329_03601).
* L-Isoleucine <=> (S)-3-Methyl-2-oxopentanoic acid. L-Isoleucine + 2-Oxoglutarate <=> (S)-3-Methyl-2-oxopentanoic acid + L-Glutamate (R02199, EC 2.6.1.42). Catalysed by branched-chain amino acid aminotransferase: ilvE_1, ilvE_2.
